Streptococcus dysgalactiae subsp. equisimilis MGCS35737

Carbohydrate-active enzymes of this genome, by CAZy family (locus or protein name [GenBank protein]).
Taxonomy ID: 119602
Lineage: cellular organisms; Bacteria; Bacillati; Bacillota; Bacilli; Lactobacillales; Streptococcaceae; Streptococcus; Streptococcus dysgalactiae group; Streptococcus dysgalactiae
Glycoside Hydrolases (GH) in 31 proteins; GlycosylTransferases (GT) in 16 proteins; Polysaccharide Lyases (PL) in 2 proteins; Carbohydrate Esterases (CE) in 2 proteins; Carbohydrate-Binding Modules (CBM) in 8 proteins

GH1 (3): ABVA70_08115 [XHX01018.1]; ABVA70_06785 [XHX00764.1]; ABVA70_03100 [XHX02010.1]
GH2 (2): ABVA70_08065 [XHX01008.1]; ABVA70_07195 (UidA) [XHX00840.1]
GH3 (1): ABVA70_07160 [XHX00833.1]
GH13 (5): ABVA70_02920 [XHX01977.1]; ABVA70_09275 [XHX01225.1]; ABVA70_01775 [XHX01773.1]; ABVA70_10225 (TreC) [XHX01400.1]; ABVA70_01245 (DexB) [XHX01685.1]
GH23 (1): ABVA70_04920 [XHX02355.1]
GH25 (1): ABVA70_03270 [XHX02044.1]
GH32 (1): ABVA70_09140 [XHX01198.1]
GH35 (1): ABVA70_03570 [XHX02100.1]
GH38 (1): ABVA70_08135 [XHX01022.1]
GH73 (3): ABVA70_04235 [XHX02227.1]; ABVA70_08935 [XHX01162.1]; ABVA70_04240 [XHX02228.1]
GH77 (1): ABVA70_06645 (MalQ) [XHX00738.1]
GH84 (1): ABVA70_08120 [XHX01019.1]
GH88 (1): ABVA70_03420 [XHX02072.1]
GH92 (1): ABVA70_08105 [XHX01016.1]
GH125 (1): ABVA70_08130 [XHX01021.1]
GHnc (3): ABVA70_10620 [XHX01470.1]; ABVA70_01510 [XHX01735.1]; ABVA70_05015 [XHX02372.1]
GT2 (4): ABVA70_02890 [XHX01972.1]; ABVA70_03950 [XHX02170.1]; ABVA70_03960 [XHX02172.1]; ABVA70_03935 [XHX02167.1]
GT4 (4): ABVA70_03975 [XHX02175.1]; ABVA70_02930 [XHX01979.1]; ABVA70_02925 [XHX01978.1]; ABVA70_03930 (Cps2T) [XHX02166.1]
GT5 (1): ABVA70_03775 (GlgA) [XHX02138.1]
GT28 (1): ABVA70_07710 [XHX00942.1]
GT35 (1): ABVA70_06640 (GlgP) [XHX00737.1]
GT51 (3): ABVA70_08415 (Pbp1A) [XHX01063.1]; ABVA70_10075 (Pbp2A) [XHX01373.1]; ABVA70_00700 (Pbp1B) [XHX01586.1]
GT119 (2): ABVA70_03655 [XHX02115.1]; ABVA70_03305 [XHX02051.1]
PL12 (1): ABVA70_03400 [XHX02068.1]
CE4 (1): ABVA70_07265 [XHX00854.1]
CE9 (1): ABVA70_08585 (NagA) [XHX01096.1]
CBM34+GH13 (1): ABVA70_06695 [XHX00748.1]
CBM41+CBM41+CBM48+GH13 (1): ABVA70_01250 [XHX01686.1]
CBM41+CBM48+GH13 (1): ABVA70_03755 (PulA) [XHX02485.1]
CBM48+GH13 (1): ABVA70_03760 (GlgB) [XHX02135.1]
CBM50 (1): ABVA70_02660 [XHX01937.1]
CBM70+PL8 (1): ABVA70_03450 [XHX02078.1]